Proline biosynthesis in Yokenella regensburgei W13

Genome GCF_012109195.1 (Gammaproteobacteria); 3 of 4 orthologous groups present.

- ProB, Glutamate 5-kinase (COG0263; EC 2.7.2.11): HEC60_RS22355 (WP_167809938.1, 367 aa)
- ProA, Gamma-glutamyl phosphate reductase (COG0014; EC 1.2.1.41): HEC60_RS22360 (WP_167809939.1, 417 aa)
- ProC, Pyrroline-5-carboxylate reductase (COG0345; EC 1.5.1.2): HEC60_RS22750 (WP_167809971.1, 269 aa)
Not found in this genome: OCDMu (COG2423)
